41447 (GEMsforTrophicLevels): Keratan sulfate degradation
Organism: Seriola dumerili
76 reactions and 15 genes.

- H2O + keratan sulfate I -> 6-deoxy-L-galactose + keratan sulfate I, degradation product 1 in the extracellular. HMR_7373 (EC 3.2.1.51), encoded by LOC111223057 or fuca1 or fuca2.
- H2O + keratan sulfate I -> 6-deoxy-L-galactose + keratan sulfate I, degradation product 1 in the lysosome. HMR_7375 (EC 3.2.1.51), encoded by LOC111223057 or fuca1 or fuca2.
- H2O + keratan sulfate I, degradation product 1 -> [protein]-L-asparagine + keratan sulfate I, degradation product 2 in the lysosome. HMR_7376 (EC 3.5.1.26), encoded by aga.
- H2O + keratan sulfate I, degradation product 2 -> keratan sulfate I, degradation product 3 + N-acetylglucosamine in the lysosome. HMR_7377 (EC 3.2.1.96), encoded by engase.
- H2O + keratan sulfate I, degradation product 3 -> keratan sulfate I, degradation product 4 + N-acetylneuraminate in the lysosome. HMR_7378 (EC 3.1.6.4, 3.2.1.18, 3.2.1.23, 3.4.16.5), encoded by glb1 and galns and ctsa and neu1.
- H2O + keratan sulfate I, degradation product 4 -> H+ + keratan sulfate I, degradation product 5 + sulfate in the lysosome. HMR_7379 (EC 3.1.6.4, 3.2.1.18, 3.2.1.23, 3.4.16.5), encoded by glb1 and galns and ctsa and neu1.
- 2 H2O + keratan sulfate I, degradation product 5 -> 2 galactose + keratan sulfate I, degradation product 6 in the lysosome. HMR_7380 (EC 3.1.6.4, 3.2.1.18, 3.2.1.23, 3.4.16.5), encoded by glb1 and galns and ctsa and neu1.
- H2O + keratan sulfate I, degradation product 6 -> H+ + keratan sulfate I, degradation product 7 + sulfate in the lysosome. HMR_7381 (EC 3.1.6.14), encoded by gnsa.
- 2 H2O + keratan sulfate I, degradation product 7 -> keratan sulfate I, degradation product 8 + 2 N-acetylglucosamine in the lysosome. HMR_7383 (EC 3.2.1.52), encoded by hexa or hexd or hexb.
- H2O + keratan sulfate I, degradation product 8 -> galactose + keratan sulfate I, degradation product 9 in the lysosome. HMR_7384 (EC 3.1.6.4, 3.2.1.18, 3.2.1.23, 3.4.16.5), encoded by glb1 and galns and ctsa and neu1.
- H2O + keratan sulfate I, degradation product 9 -> H+ + keratan sulfate I, degradation product 10 + sulfate in the lysosome. HMR_7385 (EC 3.1.6.14), encoded by gnsa.
- H2O + keratan sulfate I, degradation product 10 -> keratan sulfate I, degradation product 11 + N-acetylglucosamine in the lysosome. HMR_7386 (EC 3.2.1.52), encoded by hexa or hexd or hexb.
- H2O + keratan sulfate I, degradation product 11 -> galactose + keratan sulfate I, degradation product 12 in the lysosome. HMR_7388 (EC 3.1.6.4, 3.2.1.18, 3.2.1.23, 3.4.16.5), encoded by glb1 and galns and ctsa and neu1.
- H2O + keratan sulfate I, degradation product 12 -> H+ + keratan sulfate I, degradation product 13 + sulfate in the lysosome. HMR_7389 (EC 3.1.6.14), encoded by gnsa.
- H2O + keratan sulfate I, degradation product 13 -> keratan sulfate I, degradation product 14 + N-acetylglucosamine in the lysosome. HMR_7390 (EC 3.2.1.52), encoded by hexa or hexd or hexb.
- H2O + keratan sulfate I, degradation product 14 -> galactose + keratan sulfate I, degradation product 15 in the lysosome. HMR_7392 (EC 3.1.6.4, 3.2.1.18, 3.2.1.23, 3.4.16.5), encoded by glb1 and galns and ctsa and neu1.
- H2O + keratan sulfate I, degradation product 15 -> H+ + keratan sulfate I, degradation product 16 + sulfate in the lysosome. HMR_7393 (EC 3.1.6.14), encoded by gnsa.
- H2O + keratan sulfate I, degradation product 16 -> keratan sulfate I, degradation product 17 + N-acetylglucosamine in the lysosome. HMR_7394 (EC 3.2.1.52), encoded by hexa or hexd or hexb.
- H2O + keratan sulfate I, degradation product 17 -> galactose + keratan sulfate I, degradation product 18 in the lysosome. HMR_7396 (EC 3.1.6.4, 3.2.1.18, 3.2.1.23, 3.4.16.5), encoded by glb1 and galns and ctsa and neu1.
- H2O + keratan sulfate I, degradation product 18 -> H+ + keratan sulfate I, degradation product 19 + sulfate in the lysosome. HMR_7397 (EC 3.1.6.14), encoded by gnsa.
- H2O + keratan sulfate I, degradation product 19 -> keratan sulfate I, degradation product 20 + N-acetylglucosamine in the lysosome. HMR_7399 (EC 3.2.1.52), encoded by hexa or hexd or hexb.
- H2O + keratan sulfate I, degradation product 20 -> galactose + keratan sulfate I, degradation product 21 in the lysosome. HMR_7400 (EC 3.1.6.4, 3.2.1.18, 3.2.1.23, 3.4.16.5), encoded by glb1 and galns and ctsa and neu1.
- H2O + keratan sulfate I, degradation product 21 -> H+ + keratan sulfate I, degradation product 22 + sulfate in the lysosome. HMR_7401 (EC 3.1.6.14), encoded by gnsa.
- H2O + keratan sulfate I, degradation product 22 -> keratan sulfate I, degradation product 23 + N-acetylglucosamine in the lysosome. HMR_7402 (EC 3.2.1.52), encoded by hexa or hexd or hexb.
- H2O + keratan sulfate I, degradation product 23 -> galactose + keratan sulfate I, degradation product 24 in the lysosome. HMR_7404 (EC 3.1.6.4, 3.2.1.18, 3.2.1.23, 3.4.16.5), encoded by glb1 and galns and ctsa and neu1.
- H2O + keratan sulfate I, degradation product 24 -> H+ + keratan sulfate I, degradation product 25 + sulfate in the lysosome. HMR_7405 (EC 3.1.6.14), encoded by gnsa.
- H2O + keratan sulfate I, degradation product 25 -> keratan sulfate I, degradation product 26 + N-acetylglucosamine in the lysosome. HMR_7406 (EC 3.2.1.52), encoded by hexa or hexd or hexb.
- H2O + keratan sulfate I, degradation product 26 -> galactose + keratan sulfate I, degradation product 27 in the lysosome. HMR_7408 (EC 3.1.6.4, 3.2.1.18, 3.2.1.23, 3.4.16.5), encoded by glb1 and galns and ctsa and neu1.
- H2O + keratan sulfate I, degradation product 27 -> H+ + keratan sulfate I, degradation product 28 + sulfate in the lysosome. HMR_7409 (EC 3.1.6.14), encoded by gnsa.
- H2O + keratan sulfate I, degradation product 28 -> keratan sulfate I, degradation product 29 + N-acetylglucosamine in the lysosome. HMR_7410 (EC 3.2.1.52), encoded by hexa or hexd or hexb.
- H2O + keratan sulfate I, degradation product 29 -> galactose + keratan sulfate I, degradation product 30 in the lysosome. HMR_7412 (EC 3.1.6.4, 3.2.1.18, 3.2.1.23, 3.4.16.5), encoded by glb1 and galns and ctsa and neu1.
- H2O + keratan sulfate I, degradation product 30 -> H+ + keratan sulfate I, degradation product 31 + sulfate in the lysosome. HMR_7413 (EC 3.1.6.14), encoded by gnsa.
- H2O + keratan sulfate I, degradation product 31 -> keratan sulfate I, degradation product 32 + N-acetylglucosamine in the lysosome. HMR_7414 (EC 3.2.1.52), encoded by hexa or hexd or hexb.
- H2O + keratan sulfate I, degradation product 32 -> galactose + keratan sulfate I, degradation product 33 in the lysosome. HMR_7416 (EC 3.1.6.4, 3.2.1.18, 3.2.1.23, 3.4.16.5), encoded by glb1 and galns and ctsa and neu1.
- H2O + keratan sulfate I, degradation product 33 -> H+ + keratan sulfate I, degradation product 34 + sulfate in the lysosome. HMR_7417 (EC 3.1.6.14), encoded by gnsa.
- H2O + keratan sulfate I, degradation product 34 -> keratan sulfate I, degradation product 35 + N-acetylglucosamine in the lysosome. HMR_7419 (EC 3.2.1.52), encoded by hexa or hexd or hexb.
- H2O + keratan sulfate I, degradation product 35 -> galactose + keratan sulfate I, degradation product 36 in the lysosome. HMR_7420 (EC 3.1.6.4, 3.2.1.18, 3.2.1.23, 3.4.16.5), encoded by glb1 and galns and ctsa and neu1.
- H2O + keratan sulfate I, degradation product 36 -> H+ + keratan sulfate I, degradation product 37 + sulfate in the lysosome. HMR_7421 (EC 3.1.6.14), encoded by gnsa.
- H2O + keratan sulfate I, degradation product 37 -> keratan sulfate I, degradation product 38 + N-acetylglucosamine in the lysosome. HMR_7422 (EC 3.2.1.52), encoded by hexa or hexd or hexb.
- H2O + keratan sulfate I, degradation product 38 -> galactose + keratan sulfate I, degradation product 39 in the lysosome. HMR_7424 (EC 3.1.6.4, 3.2.1.18, 3.2.1.23, 3.4.16.5), encoded by glb1 and galns and ctsa and neu1.
- H2O + keratan sulfate I, degradation product 39 -> keratan sulfate I, degradation product 40 + N-acetylglucosamine in the lysosome. HMR_7425 (EC 3.2.1.52), encoded by hexa or hexd or hexb.
- H2O + keratan sulfate I, degradation product 40 -> galactose + keratan sulfate I, degradation product 41 in the lysosome. HMR_7426 (EC 3.1.6.4, 3.2.1.18, 3.2.1.23, 3.4.16.5), encoded by glb1 and galns and ctsa and neu1.
- H2O + keratan sulfate I, degradation product 41 -> (alpha-D-mannosyl)2-beta-D-mannosyl-N-acetylglucosamine + N-acetylglucosamine in the lysosome. HMR_7427 (EC 3.2.1.52), encoded by hexa or hexd or hexb.
- 2 H2O + keratan sulfate I, degradation product 36 -> H+ + keratan sulfate I, degradation product 38 + N-acetylglucosamine + sulfate in the lysosome. HMR_7423 (EC 3.2.1.52), encoded by hexa or hexd or hexb.
- 2 H2O + keratan sulfate I, degradation product 33 -> H+ + keratan sulfate I, degradation product 35 + N-acetylglucosamine + sulfate in the lysosome. HMR_7418 (EC 3.2.1.52), encoded by hexa or hexd or hexb.
- 2 H2O + keratan sulfate I, degradation product 30 -> H+ + keratan sulfate I, degradation product 32 + N-acetylglucosamine + sulfate in the lysosome. HMR_7415 (EC 3.2.1.52), encoded by hexa or hexd or hexb.
- 2 H2O + keratan sulfate I, degradation product 27 -> H+ + keratan sulfate I, degradation product 29 + N-acetylglucosamine + sulfate in the lysosome. HMR_7411 (EC 3.2.1.52), encoded by hexa or hexd or hexb.
- 2 H2O + keratan sulfate I, degradation product 24 -> H+ + keratan sulfate I, degradation product 26 + N-acetylglucosamine + sulfate in the lysosome. HMR_7407 (EC 3.2.1.52), encoded by hexa or hexd or hexb.
- 2 H2O + keratan sulfate I, degradation product 21 -> H+ + keratan sulfate I, degradation product 23 + N-acetylglucosamine + sulfate in the lysosome. HMR_7403 (EC 3.2.1.52), encoded by hexa or hexd or hexb.
- 2 H2O + keratan sulfate I, degradation product 18 -> H+ + keratan sulfate I, degradation product 20 + N-acetylglucosamine + sulfate in the lysosome. HMR_7398 (EC 3.2.1.52), encoded by hexa or hexd or hexb.
- 2 H2O + keratan sulfate I, degradation product 15 -> H+ + keratan sulfate I, degradation product 17 + N-acetylglucosamine + sulfate in the lysosome. HMR_7395 (EC 3.2.1.52), encoded by hexa or hexd or hexb.
- 2 H2O + keratan sulfate I, degradation product 12 -> H+ + keratan sulfate I, degradation product 14 + N-acetylglucosamine + sulfate in the lysosome. HMR_7391 (EC 3.2.1.52), encoded by hexa or hexd or hexb.
- 2 H2O + keratan sulfate I, degradation product 9 -> H+ + keratan sulfate I, degradation product 11 + N-acetylglucosamine + sulfate in the lysosome. HMR_7387 (EC 3.2.1.52), encoded by hexa or hexd or hexb.
- 3 H2O + keratan sulfate I, degradation product 6 -> H+ + keratan sulfate I, degradation product 8 + 2 N-acetylglucosamine + sulfate in the lysosome. HMR_7382 (EC 3.2.1.52), encoded by hexa or hexd or hexb.
- H2O + keratan sulfate II (core 2-linked) -> keratan sulfate II (core 2-linked), degradation product 1 + N-acetylneuraminate in the lysosome. HMR_7455 (EC 3.1.6.4, 3.2.1.18, 3.2.1.23, 3.4.16.5), encoded by glb1 and galns and ctsa and neu1.
- H2O + keratan sulfate II (core 2-linked), degradation product 1 -> H+ + keratan sulfate II (core 2-linked), degradation product 2 + sulfate in the lysosome. HMR_7456 (EC 3.1.6.4, 3.2.1.18, 3.2.1.23, 3.4.16.5), encoded by glb1 and galns and ctsa and neu1.
- 2 H2O + keratan sulfate II (core 2-linked), degradation product 2 -> 2 galactose + keratan sulfate II (core 2-linked), degradation product 3 in the lysosome. HMR_7457 (EC 3.1.6.4, 3.2.1.18, 3.2.1.23, 3.4.16.5), encoded by glb1 and galns and ctsa and neu1.
- H2O + keratan sulfate II (core 2-linked), degradation product 3 -> H+ + keratan sulfate II (core 2-linked), degradation product 4 + sulfate in the lysosome. HMR_7458 (EC 3.1.6.14), encoded by gnsa.
- H2O + keratan sulfate II (core 2-linked), degradation product 4 -> keratan sulfate II (core 2-linked), degradation product 5 + N-acetylglucosamine in the lysosome. HMR_7460 (EC 3.2.1.52), encoded by hexa or hexd or hexb.
- H2O + keratan sulfate II (core 2-linked), degradation product 5 -> galactose + keratan sulfate II (core 2-linked), degradation product 6 in the lysosome. HMR_7461 (EC 3.1.6.4, 3.2.1.18, 3.2.1.23, 3.4.16.5), encoded by glb1 and galns and ctsa and neu1.
- 2 H2O + keratan sulfate II (core 2-linked), degradation product 6 -> H+ + keratan sulfate II (core 2-linked), degradation product 8 + N-acetylglucosamine + sulfate in the lysosome. HMR_7462 (EC 3.2.1.52), encoded by hexa or hexd or hexb.
- H2O + keratan sulfate II (core 2-linked), degradation product 8 -> galactose + keratan sulfate II (core 2-linked), degradation product 9 in the lysosome. HMR_7465 (EC 3.1.6.4, 3.2.1.18, 3.2.1.23, 3.4.16.5), encoded by glb1 and galns and ctsa and neu1.
- H2O + keratan sulfate II (core 2-linked), degradation product 9 -> F1alpha + N-acetylglucosamine in the lysosome. HMR_7466 (EC 3.2.1.52), encoded by hexa or hexd or hexb.
- F1alpha + H2O -> core 6 + galactose in the lysosome. HMR_7467 (EC 3.1.6.4, 3.2.1.18, 3.2.1.23, 3.4.16.5), encoded by glb1 and galns and ctsa and neu1.
- core 6 + H2O -> N-acetylglucosamine + Tn-antigen in the lysosome. HMR_7468, no gene assigned.
- H+ + Tn-antigen + UDP -> [protein]-L-serine + UDP-N-acetyl-D-galactosamine in the lysosome. Alpha-N-Acetylgalactosaminidase (EC 3.2.1.49), encoded by LOC111227730 or LOC111239406.
- H+ + Tn-antigen + UDP -> UDP-N-acetyl-D-galactosamine + Protein-Linked Serine Or Threonine Residue (O-Glycosylation Site) in the lysosome. N-Acetylgalactosaminidase, Alpha- (EC 3.2.1.49), encoded by LOC111227730 or LOC111239406. PMID 2174888, 2551294.
- H2O + keratan sulfate II (core 2-linked), degradation product 6 -> H+ + keratan sulfate II (core 2-linked), degradation product 7 + sulfate in the lysosome. HMR_7463 (EC 3.1.6.14), encoded by gnsa.
- H2O + keratan sulfate II (core 2-linked), degradation product 7 -> keratan sulfate II (core 2-linked), degradation product 8 + N-acetylglucosamine in the lysosome. HMR_7464 (EC 3.2.1.52), encoded by hexa or hexd or hexb.
- 2 H2O + keratan sulfate II (core 2-linked), degradation product 3 -> H+ + keratan sulfate II (core 2-linked), degradation product 5 + N-acetylglucosamine + sulfate in the lysosome. HMR_7459 (EC 3.2.1.52), encoded by hexa or hexd or hexb.
- H2O + keratan sulfate II (core 4-linked) -> keratan sulfate II (core 4-linked), degradation product 1 + N-acetylneuraminate in the lysosome. HMR_7484 (EC 3.1.6.4, 3.2.1.18, 3.2.1.23, 3.4.16.5), encoded by glb1 and galns and ctsa and neu1.
- H2O + keratan sulfate II (core 4-linked), degradation product 1 -> H+ + keratan sulfate II (core 4-linked), degradation product 2 + sulfate in the lysosome. HMR_7485 (EC 3.1.6.4, 3.2.1.18, 3.2.1.23, 3.4.16.5), encoded by glb1 and galns and ctsa and neu1.
- 2 H2O + keratan sulfate II (core 4-linked), degradation product 2 -> 2 galactose + keratan sulfate II (core 4-linked), degradation product 3 in the lysosome. HMR_7486 (EC 3.1.6.4, 3.2.1.18, 3.2.1.23, 3.4.16.5), encoded by glb1 and galns and ctsa and neu1.
- H2O + keratan sulfate II (core 4-linked), degradation product 3 -> H+ + keratan sulfate II (core 4-linked), degradation product 4 + sulfate in the lysosome. HMR_7487 (EC 3.1.6.14), encoded by gnsa.
- 2 H2O + keratan sulfate II (core 4-linked), degradation product 4 -> keratan sulfate II (core 2-linked), degradation product 5 + 2 N-acetylglucosamine in the lysosome. HMR_7489 (EC 3.2.1.52), encoded by hexa or hexd or hexb.
- 3 H2O + keratan sulfate II (core 4-linked), degradation product 3 -> H+ + keratan sulfate II (core 2-linked), degradation product 5 + 2 N-acetylglucosamine + sulfate in the lysosome. HMR_7488 (EC 3.2.1.52), encoded by hexa or hexd or hexb.

Genes: LOC111223057, fuca1, fuca2, aga, engase, glb1, galns, ctsa, neu1, gnsa, hexa, hexd, hexb, LOC111227730, LOC111239406